Clusters of the STRING functional association network
Organism: Streptomyces olivochromogenes

Sulfur metabolism, and NMT1/THI5 like: KUN49358.1 (Monooxygenase); ssuC_2 (Nitrate ABC transporter permease); ssuC_1 (Nitrate ABC transporter permease); ssuB_1 (ABC transporter); KUN46691.1 (GntR family transcriptional regulator); KUN46692.1 (4Fe-4S ferredoxin); KUN46693.1 (ABC transporter substrate-binding protein); KUN46694.1 (ABC transporter permease); KUN46695.1 (ABC transporter ATP-binding protein); KUN46696.1 (Oxidoreductase); KUN45672.1 (ABC transporter substrate-binding protein); ssuC_3 (ABC transporter permease); ssuB_2 (Sulfonate ABC transporter ATP-binding protein); KUN45674.1 (Monooxygenase); tauD (Taurine dioxygenase); ssuA_2 (ABC transporter substrate-binding protein); ssuB_4 (Sulfonate ABC transporter ATP-binding protein); ssuC_6 (ABC transporter permease); KUN44693.1 (Nitrate ABC transporter substrate-binding protein); KUN44694.1 (ABC transporter substrate-binding protein); ssuC_5 (ABC transporter permease); ssuB_3 (Mannosyltransferase); KUN44746.1 (acyl-CoA dehydrogenase); KUN44864.1 (Nitrate ABC transporter substrate-binding protein); ssuD (Alkanesulfonate monooxygenase); KUN44748.1 (Aliphatic sulfonate ABC transporter substrate-binding protein); ssuB2 (Sulfonate ABC transporter ATP-binding protein); ssuC_4 (ABC transporter permease); ssuB (Mannosyltransferase); KUN43817.1 (ABC transporter permease); KUN43818.1 (Nitrate ABC transporter substrate-binding protein); KUN42760.1 (Alkanesulfonate monooxygenase); soxC (SfnB family sulfur acquisition oxidoreductase); KUN42762.1 (NADPH-dependent FMN reductase); KUN42763.1 (Dimethyl sulfone monooxygenase SfnG); KUN42164.1 (ABC transporter substrate-binding protein); KUN42165.1 (ABC transporter permease); KUN42166.1 (Nitrate ABC transporter permease); KUN42167.1 (ABC transporter); KUN42168.1 (Aminoglycoside phosphotransferase); KUN42175.1 (F420-dependent methylene-tetrahydromethanopterin reductase); KUN42176.1 (Nitrilotriacetate monooxygenase)
Sulfur metabolism, and NMT1/THI5 like: KUN49358.1 (Monooxygenase); ssuC_2 (Nitrate ABC transporter permease); ssuC_1 (Nitrate ABC transporter permease); ssuB_1 (ABC transporter); KUN46691.1 (GntR family transcriptional regulator); KUN46692.1 (4Fe-4S ferredoxin); KUN46693.1 (ABC transporter substrate-binding protein); KUN46694.1 (ABC transporter permease); KUN46695.1 (ABC transporter ATP-binding protein); KUN46696.1 (Oxidoreductase); KUN45672.1 (ABC transporter substrate-binding protein); ssuC_3 (ABC transporter permease); ssuB_2 (Sulfonate ABC transporter ATP-binding protein); KUN45674.1 (Monooxygenase); tauD (Taurine dioxygenase); ssuA_2 (ABC transporter substrate-binding protein); ssuB_4 (Sulfonate ABC transporter ATP-binding protein); ssuC_6 (ABC transporter permease); KUN44693.1 (Nitrate ABC transporter substrate-binding protein); KUN44694.1 (ABC transporter substrate-binding protein); ssuC_5 (ABC transporter permease); ssuB_3 (Mannosyltransferase); KUN44746.1 (acyl-CoA dehydrogenase); KUN44864.1 (Nitrate ABC transporter substrate-binding protein); ssuD (Alkanesulfonate monooxygenase); KUN44748.1 (Aliphatic sulfonate ABC transporter substrate-binding protein); ssuB2 (Sulfonate ABC transporter ATP-binding protein); ssuC_4 (ABC transporter permease); ssuB (Mannosyltransferase); KUN43817.1 (ABC transporter permease); KUN43818.1 (Nitrate ABC transporter substrate-binding protein); KUN42760.1 (Alkanesulfonate monooxygenase); soxC (SfnB family sulfur acquisition oxidoreductase); KUN42762.1 (NADPH-dependent FMN reductase); KUN42763.1 (Dimethyl sulfone monooxygenase SfnG); KUN42175.1 (F420-dependent methylene-tetrahydromethanopterin reductase); KUN42176.1 (Nitrilotriacetate monooxygenase)
Sulfur metabolism, and NMT1/THI5 like: ssuC_2 (Nitrate ABC transporter permease); ssuC_1 (Nitrate ABC transporter permease); ssuB_1 (ABC transporter); KUN45672.1 (ABC transporter substrate-binding protein); ssuC_3 (ABC transporter permease); ssuB_2 (Sulfonate ABC transporter ATP-binding protein); KUN45674.1 (Monooxygenase); tauD (Taurine dioxygenase); ssuA_2 (ABC transporter substrate-binding protein); ssuB_4 (Sulfonate ABC transporter ATP-binding protein); ssuC_6 (ABC transporter permease); KUN44693.1 (Nitrate ABC transporter substrate-binding protein); KUN44694.1 (ABC transporter substrate-binding protein); ssuC_5 (ABC transporter permease); ssuB_3 (Mannosyltransferase); KUN44746.1 (acyl-CoA dehydrogenase); KUN44864.1 (Nitrate ABC transporter substrate-binding protein); ssuD (Alkanesulfonate monooxygenase); KUN44748.1 (Aliphatic sulfonate ABC transporter substrate-binding protein); ssuB2 (Sulfonate ABC transporter ATP-binding protein); ssuC_4 (ABC transporter permease); ssuB (Mannosyltransferase); KUN43817.1 (ABC transporter permease); KUN43818.1 (Nitrate ABC transporter substrate-binding protein); KUN42760.1 (Alkanesulfonate monooxygenase); soxC (SfnB family sulfur acquisition oxidoreductase); KUN42762.1 (NADPH-dependent FMN reductase); KUN42763.1 (Dimethyl sulfone monooxygenase SfnG)
Sulfur metabolism: KUN45672.1 (ABC transporter substrate-binding protein); ssuC_3 (ABC transporter permease); ssuB_2 (Sulfonate ABC transporter ATP-binding protein); KUN45674.1 (Monooxygenase); tauD (Taurine dioxygenase); KUN44746.1 (acyl-CoA dehydrogenase); KUN44864.1 (Nitrate ABC transporter substrate-binding protein); ssuD (Alkanesulfonate monooxygenase); KUN44748.1 (Aliphatic sulfonate ABC transporter substrate-binding protein); ssuB2 (Sulfonate ABC transporter ATP-binding protein); ssuC_4 (ABC transporter permease); KUN42760.1 (Alkanesulfonate monooxygenase); soxC (SfnB family sulfur acquisition oxidoreductase); KUN42762.1 (NADPH-dependent FMN reductase); KUN42763.1 (Dimethyl sulfone monooxygenase SfnG)
Mixed, incl. Acyl-CoA dehydrogenase, C-terminal domain, and SsuA/THI5-like: KUN44746.1 (acyl-CoA dehydrogenase); KUN44864.1 (Nitrate ABC transporter substrate-binding protein); ssuD (Alkanesulfonate monooxygenase); KUN44748.1 (Aliphatic sulfonate ABC transporter substrate-binding protein); ssuB2 (Sulfonate ABC transporter ATP-binding protein); ssuC_4 (ABC transporter permease); KUN42760.1 (Alkanesulfonate monooxygenase); soxC (SfnB family sulfur acquisition oxidoreductase); KUN42762.1 (NADPH-dependent FMN reductase); KUN42763.1 (Dimethyl sulfone monooxygenase SfnG)
SsuA/THI5-like, and Sulfur metabolism: KUN44864.1 (Nitrate ABC transporter substrate-binding protein); ssuD (Alkanesulfonate monooxygenase); KUN44748.1 (Aliphatic sulfonate ABC transporter substrate-binding protein); ssuB2 (Sulfonate ABC transporter ATP-binding protein); ssuC_4 (ABC transporter permease)
Mixed, incl. ABC transporter, phosphonate, periplasmic substrate-binding protein , and Nitrilotriacetate monooxygenase component A/pristinamycin IIA synthase subunit A: KUN45672.1 (ABC transporter substrate-binding protein); ssuC_3 (ABC transporter permease); ssuB_2 (Sulfonate ABC transporter ATP-binding protein); KUN45674.1 (Monooxygenase); tauD (Taurine dioxygenase)
Mixed, incl. NMT1/THI5 like, and Aliphatic sulfonates-binding protein: ssuC_2 (Nitrate ABC transporter permease); ssuC_1 (Nitrate ABC transporter permease); ssuB_1 (ABC transporter); ssuA_2 (ABC transporter substrate-binding protein); ssuB_4 (Sulfonate ABC transporter ATP-binding protein); ssuC_6 (ABC transporter permease); KUN44693.1 (Nitrate ABC transporter substrate-binding protein); KUN44694.1 (ABC transporter substrate-binding protein); ssuC_5 (ABC transporter permease); ssuB_3 (Mannosyltransferase); ssuB (Mannosyltransferase); KUN43817.1 (ABC transporter permease); KUN43818.1 (Nitrate ABC transporter substrate-binding protein)
Aliphatic sulfonates-binding protein, and Sulfur metabolism: ssuC_2 (Nitrate ABC transporter permease); ssuC_1 (Nitrate ABC transporter permease); ssuB_1 (ABC transporter); ssuA_2 (ABC transporter substrate-binding protein); ssuB_4 (Sulfonate ABC transporter ATP-binding protein); ssuC_6 (ABC transporter permease)
Enoyl-(Acyl carrier protein) reductase, and KR domain: KUN50054.1 (Short-chain dehydrogenase); KUN49019.1 (Short-chain dehydrogenase); KUN45232.1 (Short-chain dehydrogenase); fabG_8 (3-ketoacyl-ACP reductase); KUN42513.1 (3-oxoacyl-ACP reductase); KUN41340.1 (Oxidoreductase)
Mixed, incl. HEAT, type 2, and 4Fe-4S dicluster domain: KUN46691.1 (GntR family transcriptional regulator); KUN46692.1 (4Fe-4S ferredoxin); KUN46693.1 (ABC transporter substrate-binding protein); KUN46694.1 (ABC transporter permease); KUN46696.1 (Oxidoreductase)
NMT1/THI5 family, and Homoserine kinase activity: KUN42164.1 (ABC transporter substrate-binding protein); KUN42165.1 (ABC transporter permease); KUN42166.1 (Nitrate ABC transporter permease); KUN42167.1 (ABC transporter); KUN42168.1 (Aminoglycoside phosphotransferase)
Nitrilotriacetate monooxygenase component A/pristinamycin IIA synthase subunit A, and FR47-like: KUN48880.1 (Monooxygenase); KUN48881.1 (Luciferase); KUN48882.1 (F420-dependent methylene-tetrahydromethanopterin reductase); KUN49070.1 (FMNH2-dependent monooxygenase); KUN48883.1 (Acetyltransferase)
Mixed, incl. Sulfate assimilation, and Siroheme metabolic process: KUN43514.1 (Sulfite reductase); KUN43515.1 (Hypothetical protein); cysH (Phosphoadenosine phosphosulfate reductase); cysC (Adenylyl-sulfate kinase); KUN43518.1 (Sulfate adenylyltransferase); KUN43519.1 (Sulfate adenylyltransferase); KUN43520.1 (Sulfate adenylyltransferase); KUN43521.1 (Sulfate ABC transporter substrate-binding protein); KUN43617.1 (Sulfate ABC transporter ATP-binding protein); KUN43522.1 (Sulfate ABC transporter permease); KUN43523.1 (Cobalamin biosynthesis protein CbiX)
Adenylyltransferase complex, and Sulfate assimilation: KUN43514.1 (Sulfite reductase); cysH (Phosphoadenosine phosphosulfate reductase); cysC (Adenylyl-sulfate kinase); KUN43518.1 (Sulfate adenylyltransferase); KUN43519.1 (Sulfate adenylyltransferase)
Mixed, incl. Flavin reductase like domain, and NADPH-dependent FMN reductase, SsuE: KUN49360.1 (NADPH-dependent FMN reductase); KUN49483.1 (Flavin oxidoreductase); KUN45562.1 (Bifunctional riboflavin kinase/FMN adenylyltransferase); AQJ27_22765 (Reductase); KUN45023.1 (NADPH-flavin oxidoreductase); KUN44654.1 (Flavin reductase); KUN44743.1 (acyl-CoA dehydrogenase); KUN43572.1 (Hypothetical protein); KUN42170.1 (Hypothetical protein); KUN42171.1 (Nitrilotriacetate monooxygenase); KUN38765.1 (Hypothetical protein)
NADPH-dependent FMN reductase, SsuE, and Flavin reductase like domain: KUN49360.1 (NADPH-dependent FMN reductase); KUN45562.1 (Bifunctional riboflavin kinase/FMN adenylyltransferase); KUN44654.1 (Flavin reductase); KUN43572.1 (Hypothetical protein); KUN38765.1 (Hypothetical protein)
Mixed, incl. Luciferase-like domain, and Ether hydrolase activity: KUN49640.1 (Hypothetical protein); KUN49368.1 (Methylene-tetrahydromethanopterin reductase); KUN46057.1 (Luciferase); KUN45459.1 (Luciferase); KUN45460.1 (Allantoin permease); KUN45049.1 (Amidohydrolase); KUN45149.1 (LLM class F420-dependent oxidoreductase); KUN45051.1 (Luciferase); KUN45052.1 (Aminoacylase); betB-2 (Aldehyde dehydrogenase); KUN45054.1 (Hypothetical protein); KUN44139.1 (Hypothetical protein); KUN44140.1 (Luciferase); KUN44141.1 (NADPH-dependent FMN reductase); mmyO (Monooxygenase); KUN39719.1 (Limonene-1,2-epoxide hydrolase); KUN33580.1 (Hypothetical protein); ywcH (Monooxygenase)
Mixed, incl. Ether hydrolase activity, and Luciferase-like, F420-dependent oxidoreductase, Rv2161c, predicted: KUN45459.1 (Luciferase); KUN45460.1 (Allantoin permease); KUN45049.1 (Amidohydrolase); KUN45149.1 (LLM class F420-dependent oxidoreductase); KUN45051.1 (Luciferase); KUN45052.1 (Aminoacylase); betB-2 (Aldehyde dehydrogenase); KUN45054.1 (Hypothetical protein); mmyO (Monooxygenase); KUN39719.1 (Limonene-1,2-epoxide hydrolase)
Mixed, incl. Luciferase-like, F420-dependent oxidoreductase, Rv2161c, predicted, and Amidohydrolase 3: KUN45049.1 (Amidohydrolase); KUN45149.1 (LLM class F420-dependent oxidoreductase); KUN45051.1 (Luciferase); KUN45052.1 (Aminoacylase); betB-2 (Aldehyde dehydrogenase)
Mixed, incl. Luciferase family oxidoreductase, group 1, and Protein lipidation: KUN49640.1 (Hypothetical protein); KUN49368.1 (Methylene-tetrahydromethanopterin reductase); KUN44139.1 (Hypothetical protein); KUN44140.1 (Luciferase); KUN44141.1 (NADPH-dependent FMN reductase)
Mixed, incl. Peptidase S1A, streptogrisin, and Nitrilotriacetate monooxygenase component A/pristinamycin IIA synthase subunit A: KUN47824.1 (Adenylate cyclase); KUN47826.1 (FMNH2-dependent monooxygenase); KUN47827.1 (F420-dependent methylene-tetrahydromethanopterin reductase); KUN47828.1 (Hypothetical protein); KUN47829.1 (Streptogrisin); KUN47830.1 (Hypothetical protein); KUN47831.1 (Streptogrisin)
Mixed, incl. Luciferase-like domain superfamily, and F420-0 metabolic process: KUN49853.1 (Hypothetical protein); sti1 (Probable subtilase-type protease inhibitor); KUN49898.1 (Hypothetical protein); KUN49899.1 (LLM class F420-dependent oxidoreductase); KUN49900.1 (F420-dependent protein); KUN49561.1 (LLM class F420-dependent oxidoreductase); KUN49562.1 (Carnitine dehydratase); KUN49563.1 (Saccharopine dehydrogenase); KUN48859.1 (Pyridoxine 5'-phosphate oxidase); KUN48860.1 (TetR family transcriptional regulator); KUN48861.1 (MFS transporter); KUN48862.1 (Serine hydrolase); KUN48969.1 (Luciferase); KUN48396.1 (LLM class F420-dependent oxidoreductase); KUN47333.1 (DNA helicase RecD); KUN47334.1 (Aldo/keto reductase); KUN47335.1 (LLM class F420-dependent oxidoreductase); KUN47336.1 (Hypothetical protein); KUN47627.1 (LLM class F420-dependent oxidoreductase); KUN47628.1 (Hypothetical protein); cofC (2-phospho-L-lactate guanylyltransferase); KUN45233.1 (Cation-binding protein); KUN45037.1 (Deazaflavin-dependent nitroreductase); fbiC (2-phospho-L-lactate guanylyltransferase); KUN43918.1 (LLM class F420-dependent oxidoreductase); KUN44038.1 (LLM class F420-dependent oxidoreductase); KUN44134.1 (Hypothetical protein); mhqP (DoxX family protein); cofD (2-phospho-L-lactate transferase); fbiB (F420-0--gamma-glutamyl ligase); KUN42130.1 (Nitroreductase); ssuD-2 (LLM class F420-dependent oxidoreductase); KUN38320.1 (LLM class F420-dependent oxidoreductase); KUN37952.1 (LLM class F420-dependent oxidoreductase); KUN36168.1 (Hypothetical protein); yokL (Acetyltransferase)
Mixed, incl. Luciferase-like domain superfamily, and F420-0 metabolic process: sti1 (Probable subtilase-type protease inhibitor); KUN49898.1 (Hypothetical protein); KUN49899.1 (LLM class F420-dependent oxidoreductase); KUN49900.1 (F420-dependent protein); KUN49561.1 (LLM class F420-dependent oxidoreductase); KUN49562.1 (Carnitine dehydratase); KUN49563.1 (Saccharopine dehydrogenase); KUN48859.1 (Pyridoxine 5'-phosphate oxidase); KUN48860.1 (TetR family transcriptional regulator); KUN48861.1 (MFS transporter); KUN48862.1 (Serine hydrolase); KUN48969.1 (Luciferase); KUN48396.1 (LLM class F420-dependent oxidoreductase); KUN47333.1 (DNA helicase RecD); KUN47334.1 (Aldo/keto reductase); KUN47335.1 (LLM class F420-dependent oxidoreductase); KUN47336.1 (Hypothetical protein); cofC (2-phospho-L-lactate guanylyltransferase); KUN45233.1 (Cation-binding protein); KUN45037.1 (Deazaflavin-dependent nitroreductase); fbiC (2-phospho-L-lactate guanylyltransferase); KUN43918.1 (LLM class F420-dependent oxidoreductase); KUN44038.1 (LLM class F420-dependent oxidoreductase); KUN44134.1 (Hypothetical protein); mhqP (DoxX family protein); cofD (2-phospho-L-lactate transferase); fbiB (F420-0--gamma-glutamyl ligase); KUN42130.1 (Nitroreductase); ssuD-2 (LLM class F420-dependent oxidoreductase); KUN38320.1 (LLM class F420-dependent oxidoreductase); KUN37952.1 (LLM class F420-dependent oxidoreductase)
Mixed, incl. Luciferase-like domain superfamily, and F420-0 metabolic process: sti1 (Probable subtilase-type protease inhibitor); KUN49898.1 (Hypothetical protein); KUN49899.1 (LLM class F420-dependent oxidoreductase); KUN49900.1 (F420-dependent protein); KUN49561.1 (LLM class F420-dependent oxidoreductase); KUN49562.1 (Carnitine dehydratase); KUN49563.1 (Saccharopine dehydrogenase); KUN48969.1 (Luciferase); KUN48396.1 (LLM class F420-dependent oxidoreductase); cofC (2-phospho-L-lactate guanylyltransferase); KUN45233.1 (Cation-binding protein); KUN45037.1 (Deazaflavin-dependent nitroreductase); fbiC (2-phospho-L-lactate guanylyltransferase); KUN43918.1 (LLM class F420-dependent oxidoreductase); KUN44038.1 (LLM class F420-dependent oxidoreductase); KUN44134.1 (Hypothetical protein); mhqP (DoxX family protein); cofD (2-phospho-L-lactate transferase); fbiB (F420-0--gamma-glutamyl ligase); KUN42130.1 (Nitroreductase); ssuD-2 (LLM class F420-dependent oxidoreductase); KUN38320.1 (LLM class F420-dependent oxidoreductase); KUN37952.1 (LLM class F420-dependent oxidoreductase)
Mixed, incl. F420-0 metabolic process, and F420H(2)-dependent quinone reductase: KUN49561.1 (LLM class F420-dependent oxidoreductase); KUN49562.1 (Carnitine dehydratase); KUN49563.1 (Saccharopine dehydrogenase); KUN48969.1 (Luciferase); KUN48396.1 (LLM class F420-dependent oxidoreductase); cofC (2-phospho-L-lactate guanylyltransferase); KUN45233.1 (Cation-binding protein); KUN45037.1 (Deazaflavin-dependent nitroreductase); fbiC (2-phospho-L-lactate guanylyltransferase); KUN43918.1 (LLM class F420-dependent oxidoreductase); KUN44038.1 (LLM class F420-dependent oxidoreductase); cofD (2-phospho-L-lactate transferase); fbiB (F420-0--gamma-glutamyl ligase); KUN42130.1 (Nitroreductase); ssuD-2 (LLM class F420-dependent oxidoreductase); KUN38320.1 (LLM class F420-dependent oxidoreductase)
Mixed, incl. F420-0 metabolic process, and F420H(2)-dependent quinone reductase: KUN48969.1 (Luciferase); KUN48396.1 (LLM class F420-dependent oxidoreductase); cofC (2-phospho-L-lactate guanylyltransferase); KUN45233.1 (Cation-binding protein); KUN45037.1 (Deazaflavin-dependent nitroreductase); fbiC (2-phospho-L-lactate guanylyltransferase); KUN44038.1 (LLM class F420-dependent oxidoreductase); cofD (2-phospho-L-lactate transferase); fbiB (F420-0--gamma-glutamyl ligase); KUN42130.1 (Nitroreductase); ssuD-2 (LLM class F420-dependent oxidoreductase)
F420-0 metabolic process, and Hemerythrin-like: cofC (2-phospho-L-lactate guanylyltransferase); KUN45233.1 (Cation-binding protein); fbiC (2-phospho-L-lactate guanylyltransferase); cofD (2-phospho-L-lactate transferase); fbiB (F420-0--gamma-glutamyl ligase)
Mixed, incl. Protease inhibitor, and Luciferase-like, F420-dependent oxidoreductase, MSMEG4141, predicted: sti1 (Probable subtilase-type protease inhibitor); KUN49898.1 (Hypothetical protein); KUN49899.1 (LLM class F420-dependent oxidoreductase); KUN49900.1 (F420-dependent protein); KUN44134.1 (Hypothetical protein); mhqP (DoxX family protein); KUN37952.1 (LLM class F420-dependent oxidoreductase)
Mixed, incl. Protein of unknown function DUF6529, and Luciferase-like, F420-dependent oxidoreductase, Rv2161c, predicted: KUN49853.1 (Hypothetical protein); KUN47627.1 (LLM class F420-dependent oxidoreductase); KUN47628.1 (Hypothetical protein); KUN36168.1 (Hypothetical protein); yokL (Acetyltransferase)
Mixed, incl. Serine hydrolase, and Lysine catabolic process: KUN38949.1 (AraC family transcriptional regulator); KUN38950.1 (Transposase); KUN38951.1 (Quinone oxidoreductase); KUN38952.1 (Taurine dioxygenase); KUN38953.1 (Multidrug DMT transporter permease); KUN38954.1 (Alpha/beta hydrolase)
Mixed, incl. SnoaL-like domain, and Tryptophan halogenase: corA_2 (Hypothetical protein); KUN40735.1 (Hypothetical protein); KUN40736.1 (Hypothetical protein); KUN35294.1 (Anthrone monooxygenase); KUN35295.1 (Hypothetical protein); KUN35296.1 (Sodium:proton exchanger); KUN35332.1 (Flavin reductase)
Mixed, incl. Protein maturation, and Ferredoxin hydrogenase activity: KUN49227.1 (Hydrogenase expression/formation protein HypE); KUN49228.1 (Hydrogenase formation protein HupD); KUN49229.1 (Ni/Fe hydrogenase formation protein); hypF (Hydrogenase maturation protein HypF); KUN49231.1 (Ni/Fe hydrogenase formation protein); hypA (Hydrogenase nickel incorporation protein HypA); KUN49627.1 (Protease); KUN49233.1 (Hypothetical protein); KUN49234.1 (Hypothetical protein); KUN49235.1 (Hypothetical protein); KUN49236.1 (Hypothetical protein); KUN49237.1 (Hydrogenase); KUN49238.1 (Hydrogenase expression protein HypE); hoxX (Hydrogenase maturation protein); xynA_1 (Beta-xylosidase); KUN49628.1 (LLM class F420-dependent oxidoreductase); KUN49629.1 (Hypothetical protein); KUN49241.1 (Hypothetical protein)
Mixed, incl. ATPase complex, and Ferredoxin hydrogenase activity: KUN49227.1 (Hydrogenase expression/formation protein HypE); KUN49228.1 (Hydrogenase formation protein HupD); KUN49229.1 (Ni/Fe hydrogenase formation protein); hypF (Hydrogenase maturation protein HypF); KUN49231.1 (Ni/Fe hydrogenase formation protein); hypA (Hydrogenase nickel incorporation protein HypA); KUN49627.1 (Protease); KUN49233.1 (Hypothetical protein); KUN49234.1 (Hypothetical protein); KUN49235.1 (Hypothetical protein); KUN49236.1 (Hypothetical protein); KUN49237.1 (Hydrogenase); KUN49238.1 (Hydrogenase expression protein HypE)
Mixed, incl. Ferredoxin hydrogenase activity, and Enzyme activator activity: KUN49627.1 (Protease); KUN49233.1 (Hypothetical protein); KUN49234.1 (Hypothetical protein); KUN49235.1 (Hypothetical protein); KUN49236.1 (Hypothetical protein); KUN49237.1 (Hydrogenase); KUN49238.1 (Hydrogenase expression protein HypE)
ATPase complex, and Protein maturation: KUN49227.1 (Hydrogenase expression/formation protein HypE); KUN49228.1 (Hydrogenase formation protein HupD); KUN49229.1 (Ni/Fe hydrogenase formation protein); hypF (Hydrogenase maturation protein HypF); KUN49231.1 (Ni/Fe hydrogenase formation protein); hypA (Hydrogenase nickel incorporation protein HypA)
Mixed, incl. CNNM, transmembrane domain, and Protein of unknown function DUF1275: KUN47635.1 (Hypothetical protein); KUN47639.1 (Hypothetical protein); KUN47640.1 (Hypothetical protein); KUN47641.1 (Hypothetical protein); KUN42286.1 (Fic family toxin-antitoxin system, toxin component); KUN42287.1 (Hypothetical protein); KUN42290.1 (5,10-methylene tetrahydromethanopterin reductase); KUN42291.1 (GCN5 family acetyltransferase); KUN42292.1 (Hypothetical protein); KUN42293.1 (Hypothetical protein); KUN42294.1 (GDSL family lipase); KUN41398.1 (Rrf2 family transcriptional regulator); yesE_1 (Phenazine biosynthesis protein PhzA/PhzB); KUN41231.1 (Hypothetical protein); KUN38271.1 (DNA methylase N-4/N-6); KUN38272.1 (Hypothetical protein); KUN38273.1 (Hypothetical protein); KUN37259.1 (Hypothetical protein); KUN36182.1 (Hypothetical protein)
Mixed, incl. CNNM, transmembrane domain, and Bacterial PH domain: KUN47635.1 (Hypothetical protein); KUN47639.1 (Hypothetical protein); KUN47640.1 (Hypothetical protein); KUN47641.1 (Hypothetical protein); KUN42286.1 (Fic family toxin-antitoxin system, toxin component); KUN42287.1 (Hypothetical protein); KUN42290.1 (5,10-methylene tetrahydromethanopterin reductase); KUN42291.1 (GCN5 family acetyltransferase); KUN42292.1 (Hypothetical protein); KUN42293.1 (Hypothetical protein); KUN42294.1 (GDSL family lipase)
Mixed, incl. Ribbon-helix-helix, and SGNH hydrolase-type esterase domain: KUN42286.1 (Fic family toxin-antitoxin system, toxin component); KUN42287.1 (Hypothetical protein); KUN42290.1 (5,10-methylene tetrahydromethanopterin reductase); KUN42291.1 (GCN5 family acetyltransferase); KUN42294.1 (GDSL family lipase)
Protein of unknown function DUF1275, and Iron-dependent Transcriptional regulator: KUN41398.1 (Rrf2 family transcriptional regulator); yesE_1 (Phenazine biosynthesis protein PhzA/PhzB); KUN41231.1 (Hypothetical protein); KUN37259.1 (Hypothetical protein); KUN36182.1 (Hypothetical protein)
